Thiamine biosynthesis in Zymomonas mobilis sub mobilis NCIMB 11163

Genome GCF_000024245.1 (Alphaproteobacteria); 6 of 11 orthologous groups present.

- ThiC, 4-amino-2-methyl-5-hydroxymethylpyrimidine (HMP) synthase ThiC (COG0422; EC 4.1.99.17): ZA10_RS05340 (WP_012817461.1, 604 aa)
- ThiD, Hydroxymethylpyrimidine/phosphomethylpyrimidine kinase (COG0351; EC 2.7.1.49;EC 2.7.4.7): ZA10_RS01570 (WP_012817022.1, 283 aa)
- ThiS, Sulfur carrier protein ThiS (COG2104): ZA10_RS02765 (WP_011240621.1, 331 aa)
- ThiE, Thiamine monophosphate synthase (COG0352; EC 2.5.1.3): ZA10_RS04640 (WP_012817380.1, 238 aa), ZA10_RS09100 (WP_015740393.1, 196 aa)
- ThiG, Thiazole synthase ThiGH, ThiG subunit (COG2022; EC 2.8.1.10): ZA10_RS02765 (WP_011240621.1, 331 aa)
- ThiL, Thiamine monophosphate kinase (COG0611; EC 2.7.4.16): ZA10_RS08535 (WP_011241318.1, 321 aa)
Not found in this genome: ThiI (COG0301), ThiH (COG1060), ThiM (COG2145), ThiN (COG1564), ThiR (COG1992)
